Glycolysis in Pseudobdellovibrio exovorus JSS

Genome GCF_000348725.1 (Bdellovibrionota); 10 of 18 orthologous groups present.

- Pgi, Glucose-6-phosphate isomerase (COG0166; EC 5.3.1.9): A11Q_RS08915 (WP_015470479.1, 412 aa)
- PfkA, 6-phosphofructokinase, ATP- or PPi-dependent (COG0205; EC 2.7.1.11;EC 2.7.1.90): A11Q_RS10695 (WP_015470829.1, 327 aa)
- RbsK, 6-phosphofructokinase, ribokinase family (COG0524; EC 2.7.1.11): A11Q_RS00495 (WP_015468810.1, 390 aa), A11Q_RS03415 (WP_015469391.1, 304 aa)
- FbaB, Fructose bisphosphate aldolase, class IA (COG1830; EC 4.1.2.13): A11Q_RS05120 (WP_015469727.1, 308 aa)
- TpiA, Triosephosphate isomerase (COG0149; EC 5.3.1.1): A11Q_RS04185 (WP_015469539.1, 248 aa)
- GapA, Glyceraldehyde-3-phosphate dehydrogenase (COG0057; EC 1.2.1.12): A11Q_RS04175 (WP_015469537.1, 332 aa)
- Pgk, 3-phosphoglycerate kinase (COG0126; EC 2.7.2.3): A11Q_RS04180 (WP_015469538.1, 406 aa)
- GpmA, Phosphoglycerate mutase, BPG-dependent (COG0588; EC 5.4.2.11): A11Q_RS09125 (WP_015470520.1, 249 aa)
- Eno, Enolase (COG0148; EC 4.2.1.11): A11Q_RS03565 (WP_015469421.1, 422 aa)
- PykF, Pyruvate kinase (COG0469; EC 2.7.1.40): A11Q_RS06390 (WP_015469977.1, 497 aa)
Not found in this genome: Glk (COG0837), Hxk (COG5026), OxdD (COG2140), Pfk2 (COG4809), Fba (COG0191), Fba1 (COG3588), GpmI (COG0696), ApgM (COG3635)
